Naxd
Organism: Mus musculus (translated from human by orthology)
Identifier: J3QMM7

Regulation collected from pathway and interaction resources:
E2f4 (Transcription factor E2F4) regulates transcription of Naxd [HTRIdb; PMID 17531812]
Binding partners, no direction known: Krtap10-10 [HuRI, IntAct; PMID 25416956, 32296183]; Krtap10-20 [HuRI, IntAct; PMID 25416956, 32296183]; Krtap10-21 [HuRI, IntAct; PMID 25416956, 32296183]; Krtap10-22 [HuRI, IntAct; PMID 25416956, 32296183]; Krtap10-23 [HuRI, IntAct; PMID 25416956, 32296183]; Krtap10-24 [HuRI, IntAct; PMID 25416956, 32296183]; Krtap10-25 [HuRI, IntAct; PMID 25416956, 32296183]; Krtap10-26 [HuRI, IntAct; PMID 25416956, 32296183]; Krtap10-27 [HuRI, IntAct; PMID 25416956, 32296183]; Krtap10-28 [HuRI, IntAct; PMID 25416956, 32296183]; Krtap10-29 [HuRI, IntAct; PMID 25416956, 32296183]; Krtap10-30 [HuRI, IntAct; PMID 25416956, 32296183]; Krtap10-31 [HuRI, IntAct; PMID 25416956, 32296183]; Krtap10-32 [HuRI, IntAct; PMID 25416956, 32296183]; Krtap10-33 [HuRI, IntAct; PMID 25416956, 32296183]; Krtap10-34 [HuRI, IntAct; PMID 25416956, 32296183]; Krtap10-4 [HuRI, IntAct; PMID 25416956, 32296183]; Sgta [HuRI, IntAct; PMID 21516116, 25416956, 32296183]